One subsystem of EMBL GEMs Amorphus coralli DSM 19760, a genome-scale metabolic model of Amorphus coralli DSM 19760: 6 reactions and 4 genes.
The model file names no subsystems; reactions are grouped by the subsystem or pathway that their identifiers have in BiGG, VMH, KEGG or MetaCyc, so a group may be only a fragment of its pathway.

- Acetyl-CoA + Decanoyl CoA ⇌ 3-Oxododecanoyl-CoA + CoA in the cytosol. Acetyl CoA C acyltransferase  decanoyl CoA (EC 2.3.1.16), encoded by WP_018699339.1.
- Acetyl-CoA + Dodecanoyl CoA n C120CoA ⇌ 3-Oxotetradecanoyl-CoA + CoA in the cytosol. Acetyl CoA C acyltransferase  dodecanoyl CoA, encoded by WP_018699339.1.
- O2 + 2 2-Methylbutanoyl-CoA → 2 H2O + 2 Trans-2-Methylbut-2-enoyl-CoA in the cytosol. Acyl CoA dehydrogenase  2 methylbutnoyl CoA (EC 1.3.99.2), encoded by WP_018698433.1 or WP_051089767.1.
- NAD+ + Decanoyl CoA ⇌ Trans-Dec-2-enoyl-CoA + H+ + NADH in the cytosol. Acyl CoA dehydrogenase  decanoyl CoA (EC 1.1.1, 1.3.99.3), encoded by WP_018698433.1.
- NAD+ + Dodecanoyl CoA n C120CoA ⇌ H+ + NADH + Trans Dodec 2 enoyl CoA in the cytosol. Acyl CoA dehydrogenase  dodecanoyl CoA, encoded by WP_018698433.1.
- NAD+ + 3-Hydroxy-2-methylpropanoate → H+ + NADH + S Methylmalonate semialdehyde in the cytosol. 3 hydroxyacyl CoA dehydrogenase, encoded by WP_018699340.1.

Subsystem: Lipids